Lipid metabolism > glycerolipid biosynthesis > phosphatidylethanolamine > mitochondrial phosphatidylserine decarboxylation pathway > membrane juxtaposition-dependent route > MICOS complex
Triticum dicoccoides, MapMan bin assignment (PLAZA 5.0)

Identifier: 5.2.4.3.2.1
Parent bin: Lipid metabolism > glycerolipid biosynthesis > phosphatidylethanolamine > mitochondrial phosphatidylserine decarboxylation pathway > membrane juxtaposition-dependent route
Child terms with annotated genes: Lipid metabolism > glycerolipid biosynthesis > phosphatidylethanolamine > mitochondrial phosphatidylserine decarboxylation pathway > membrane juxtaposition-dependent route > MICOS complex > component Mic60 (2); Lipid metabolism > glycerolipid biosynthesis > phosphatidylethanolamine > mitochondrial phosphatidylserine decarboxylation pathway > membrane juxtaposition-dependent route > MICOS complex > component DGS1 (2)

Lipid metabolism > glycerolipid biosynthesis > phosphatidylethanolamine > mitochondrial phosphatidylserine decarboxylation pathway > membrane juxtaposition-dependent route > MICOS complex > component Mic60 (2):
- TRIDC2AG073820
- TRIDC2BG080530

Lipid metabolism > glycerolipid biosynthesis > phosphatidylethanolamine > mitochondrial phosphatidylserine decarboxylation pathway > membrane juxtaposition-dependent route > MICOS complex > component DGS1 (2):
- LOC119337349 (protein DGS1, mitochondrial-like)
- LOC119273040 (protein DGS1, mitochondrial-like)
